One subsystem of EMBL GEMs Flavobacterium granuli DSM 19729, a genome-scale metabolic model of Flavobacterium granuli DSM 19729: 19 reactions and 13 genes.
The model file names no subsystems; reactions are grouped by the subsystem or pathway that their identifiers have in BiGG, VMH, KEGG or MetaCyc, so a group may be only a fragment of its pathway.

- Acetyl-CoA + L-Homoserine <=> CoA + O Acetyl L homoserine in the cytosol. Homoserine O trans acetylase (EC 2.3.1.31), encoded by WP_072943680.1 or WP_072943685.1.
- Hydrogen sulfide + O Acetyl L homoserine => Acetate + H+ + L-Homocysteine in the cytosol. O acetylhomoserine  thiol  lyase (EC 2.5.1.49), encoded by WP_072940746.1 or WP_072943680.1.
- S-Adenosyl-L-homocysteine + H2O <=> Adenosine + L-Homocysteine in the cytosol. Adenosylhomocysteinase (EC 3.3.1.1), encoded by WP_072942207.1.
- L-Homocysteine + L-Serine => L-Cystathionine + H2O in the cytosol. Cystathionine beta synthase (EC 4.2.1.22), encoded by WP_072938023.1 or WP_072944393.1.
- L-Cystathionine + H2O => 2-Oxobutanoate + L-Cysteine + Ammonium in the cytosol. Cystathionine g lyase (EC 4.4.1.1), encoded by WP_072940746.1.
- L-Cysteine + O Acetyl L homoserine => Acetate + L-Cystathionine + H+ in the cytosol. Metb1 (EC 2.5.1.48), encoded by WP_072940746.1.
- L-Cysteine + O-Succinyl-L-homoserine => L-Cystathionine + H+ + Succinate in the cytosol. O-succinylhomoserine lyase (L-cysteine) (EC 2.5.1.48), encoded by WP_072940746.1 or (WP_072940746.1 and WP_072943691.1).
- 5-Methyltetrahydrofolate + L-Homocysteine => H+ + L-Methionine + 5,6,7,8-Tetrahydrofolate in the cytosol. Methionine synthase (EC 2.1.1.13), encoded by WP_072943718.1.
- ATP + H2O + L-Methionine => S-Adenosyl-L-methionine + Phosphate + Diphosphate in the cytosol. Methionine adenosyltransferase (EC 2.5.1.6), encoded by WP_072943677.1.
- S-Adenosyl-L-methionine + Cytosine <=> S-Adenosyl-L-homocysteine + H+ + 5-Methylcytosine in the cytosol. Cytosine 5 methyltransferase (EC 2.1.1.37), no gene assigned.
- H2O + L-Methionine => 2-Oxobutanoate + Ammonium + Methanethiol in the cytosol. Methionine g lyase (EC 4.4.1.11), encoded by WP_072943691.1.
- Hydrogen peroxide + L-Methionine => H2O + L-Methionine Sulfoxide in the cytosol. Methionine oxidation (spontaneous), spontaneous (no gene).
- L-Methionine Sulfoxide + Reduced thioredoxin => H2O + L-Methionine + Oxidized thioredoxin in the cytosol. L-methionine-S-oxide reductase (EC 1.8.4.14), encoded by WP_072938225.1 or (WP_072938225.1 and WP_072945763.1).
- Hydrogen peroxide + L-Methionine => H2O + L-methionine-R-sulfoxide in the cytosol. Methionine oxidation 2 (spontaneous), spontaneous (no gene).
- L-methionine-R-sulfoxide + Reduced thioredoxin => H2O + L-Methionine + Oxidized thioredoxin in the cytosol. L-methionine-R-sulfoxide reductase (EC 1.8.4.14), encoded by WP_072944375.1 or (WP_072943321.1 and WP_072945763.1).
- 5-Methyltetrahydrofolate + L-Homocysteine => L-Methionine + 5,6,7,8-Tetrahydrofolate in the cytosol. METS (EC 2.1.1.13), encoded by WP_072943718.1.
- L-Homoserine + Succinyl-CoA => CoA + O-Succinyl-L-homoserine in the cytosol. Homoserine O-succinyltransferase (EC 2.3.1.46), no gene assigned.
- Hydrogen sulfide + O-Succinyl-L-homoserine => H+ + L-Homocysteine + Succinate in the cytosol. O-succinylhomoserine lyase (H2S) (EC 2.5.1.48), encoded by WP_072940746.1 or WP_072943680.1.
- H2O + O-Succinyl-L-homoserine => 2-Oxobutanoate + H+ + Ammonium + Succinate in the cytosol. O succinylhomoserine lyase  elimination   reversible (EC 4.2.99.9), encoded by WP_072940746.1 or (WP_072940746.1 and WP_072943691.1).

Genes: WP_072942207.1, WP_072940746.1, WP_072943680.1, WP_072938023.1, WP_072944393.1, WP_072943685.1, WP_072943677.1, WP_072943691.1, WP_072943718.1, WP_072938225.1, WP_072945763.1, WP_072944375.1, WP_072943321.1

Subsystem: Methionine Metabolism